Organism: Pyrodictium delaneyi Su06, genome GCF_001412615.1 (Crenarchaeota); 2 of 4 orthologous groups of one pathway present.

- ProC, Pyrroline-5-carboxylate reductase (COG0345; EC 1.5.1.2): Pyrde_RS00765 (WP_082419369.1, 299 aa)
- OCDMu, Ornithine cyclodeaminase (COG2423; EC 4.3.1.12): Pyrde_RS04265 (WP_055408503.1, 295 aa)
Not found in this genome: ProB (COG0263), ProA (COG0014)

Pathway or system: Proline biosynthesis.
